Organism: Thellungiella parvula
Source: PlantRegMap
Method: promoter scan with the factor's binding motif, no further support

Genes with the motif in their promoter (1064):
Tp1g00160 Tp1g00420 Tp1g00630 Tp1g00670 Tp1g00800 Tp1g01620 Tp1g01660 Tp1g01730 Tp1g01760 Tp1g01870 Tp1g01880 Tp1g01980 Tp1g02640 Tp1g02700 Tp1g03090 Tp1g03570 Tp1g03750 Tp1g03860 Tp1g03870 Tp1g03980 Tp1g04240 Tp1g04380 Tp1g04610 Tp1g04630 Tp1g04720
Tp1g04830 Tp1g04840 Tp1g04890 Tp1g05410 Tp1g05870 Tp1g05980 Tp1g06300 Tp1g06630 Tp1g07010 Tp1g07200 Tp1g07320 Tp1g07650 Tp1g07780 Tp1g07930 Tp1g08080 Tp1g08240 Tp1g08290 Tp1g08300 Tp1g08320 Tp1g08330 Tp1g08350 Tp1g08370 Tp1g08640 Tp1g08660 Tp1g08750
Tp1g09060 Tp1g09260 Tp1g09310 Tp1g09840 Tp1g10340 Tp1g10370 Tp1g10800 Tp1g11020 Tp1g11150 Tp1g11190 Tp1g11300 Tp1g11440 Tp1g11830 Tp1g11840 Tp1g11910 Tp1g12020 Tp1g12320 Tp1g12550 Tp1g12880 Tp1g12930 Tp1g12990 Tp1g13020 Tp1g13300 Tp1g13310 Tp1g13450
Tp1g13710 Tp1g13840 Tp1g14580 Tp1g15200 Tp1g15280 Tp1g15470 Tp1g15580 Tp1g15910 Tp1g15960 Tp1g16040 Tp1g16150 Tp1g16630 Tp1g16650 Tp1g17530 Tp1g17630 Tp1g17870 Tp1g18290 Tp1g18340 Tp1g18370 Tp1g18670 Tp1g18760 Tp1g18910 Tp1g19000 Tp1g19660 Tp1g19680
Tp1g19760 Tp1g20160 Tp1g20350 Tp1g20410 Tp1g20540 Tp1g21130 Tp1g21190 Tp1g21410 Tp1g21740 Tp1g22170 Tp1g22360 Tp1g22680 Tp1g22850 Tp1g23780 Tp1g23840 Tp1g23910 Tp1g23980 Tp1g24710 Tp1g25150 Tp1g25610 Tp1g25790 Tp1g25930 Tp1g26180 Tp1g26230 Tp1g26240
Tp1g26980 Tp1g26990 Tp1g27330 Tp1g27620 Tp1g27980 Tp1g28390 Tp1g28400 Tp1g29800 Tp1g29900 Tp1g30230 Tp1g30260 Tp1g32320 Tp1g33230 Tp1g34400 Tp1g34540 Tp1g35210 Tp1g35550 Tp1g36070 Tp1g36200 Tp1g36310 Tp1g36630 Tp1g36740 Tp1g37160 Tp1g37200 Tp1g37300
Tp1g37410 Tp1g37450 Tp1g38050 Tp1g38370 Tp1g38520 Tp1g38620 Tp1g38640 Tp1g38900 Tp1g39020 Tp1g39050 Tp1g39330 Tp1g39560 Tp1g39610 Tp1g39890 Tp1g40270 Tp1g40660 Tp1g40680 Tp1g40840 Tp1g41000 Tp1g41430 Tp1g41700 Tp2g00010 Tp2g00610 Tp2g00890 Tp2g00930
Tp2g00990 Tp2g01180 Tp2g01310 Tp2g01480 Tp2g01510 Tp2g01930 Tp2g02170 Tp2g02860 Tp2g02970 Tp2g03160 Tp2g03490 Tp2g03500 Tp2g03510 Tp2g03590 Tp2g03900 Tp2g04130 Tp2g04540 Tp2g04710 Tp2g04820 Tp2g05470 Tp2g05690 Tp2g05910 Tp2g06560 Tp2g06680 Tp2g07010
Tp2g07360 Tp2g07540 Tp2g07610 Tp2g07620 Tp2g08060 Tp2g08140 Tp2g08500 Tp2g08530 Tp2g08980 Tp2g09000 Tp2g09020 Tp2g09290 Tp2g09370 Tp2g09410 Tp2g09580 Tp2g10450 Tp2g10660 Tp2g11010 Tp2g11310 Tp2g11360 Tp2g11870 Tp2g11880 Tp2g12000 Tp2g12120 Tp2g12450
Tp2g12470 Tp2g12480 Tp2g13200 Tp2g13520 Tp2g13530 Tp2g13850 Tp2g13910 Tp2g14330 Tp2g15230 Tp2g15280 Tp2g15550 Tp2g15590 Tp2g15670 Tp2g15680 Tp2g15950 Tp2g15960 Tp2g16020 Tp2g16490 Tp2g16520 Tp2g16590 Tp2g16710 Tp2g16930 Tp2g17120 Tp2g17560 Tp2g17660
Tp2g17780 Tp2g17940 Tp2g19010 Tp2g19130 Tp2g19200 Tp2g19410 Tp2g19680 Tp2g19790 Tp2g19950 Tp2g20040 Tp2g20250 Tp2g20310 Tp2g20720 Tp2g20970 Tp2g21150 Tp2g21680 Tp2g21750 Tp2g22310 Tp2g22330 Tp2g22890 Tp2g23150 Tp2g23230 Tp2g23280 Tp2g23790 Tp2g23940
Tp2g23950 Tp2g24440 Tp2g24600 Tp2g24630 Tp2g24640 Tp2g24720 Tp2g24770 Tp2g24830 Tp2g25140 Tp2g25680 Tp2g25910 Tp2g26020 Tp2g27020 Tp2g27140 Tp2g27280 Tp2g27300 Tp2g27410 Tp2g28130 Tp2g28270 Tp2g28520 Tp2g28550 Tp2g28930 Tp2g29050 Tp2g29180 Tp2g29490
Tp2g29570 Tp2g29740 Tp2g29780 Tp2g29900 Tp2g30060 Tp2g30280 Tp2g30380 Tp2g30650 Tp2g30660 Tp2g30760 Tp3g00120 Tp3g00650 Tp3g00780 Tp3g00790 Tp3g00930 Tp3g01180 Tp3g01290 Tp3g01610 Tp3g01770 Tp3g01800 Tp3g01930 Tp3g01960 Tp3g02080 Tp3g02120 Tp3g02300
Tp3g02540 Tp3g02550 Tp3g03330 Tp3g03340 Tp3g03880 Tp3g04310 Tp3g04390 Tp3g04400 Tp3g04530 Tp3g04570 Tp3g04700 Tp3g04770 Tp3g05070 Tp3g05090 Tp3g05110 Tp3g05450 Tp3g05630 Tp3g05660 Tp3g05990 Tp3g06000 Tp3g06010 Tp3g06500 Tp3g06550 Tp3g06900 Tp3g07130
Tp3g07480 Tp3g07900 Tp3g08100 Tp3g08170 Tp3g08230 Tp3g08240 Tp3g08320 Tp3g08360 Tp3g08370 Tp3g08690 Tp3g08740 Tp3g08830 Tp3g09440 Tp3g09470 Tp3g09590 Tp3g09650 Tp3g09750 Tp3g09760 Tp3g09790 Tp3g09990 Tp3g10280 Tp3g10320 Tp3g10430 Tp3g10570 Tp3g10580
Tp3g10760 Tp3g10870 Tp3g10920 Tp3g11030 Tp3g11220 Tp3g11250 Tp3g11380 Tp3g11490 Tp3g11550 Tp3g11740 Tp3g11790 Tp3g12360 Tp3g12390 Tp3g12490 Tp3g12690 Tp3g12860 Tp3g12910 Tp3g13720 Tp3g13880 Tp3g13950 Tp3g14140 Tp3g14210 Tp3g14640 Tp3g14970 Tp3g15080
Tp3g15170 Tp3g15620 Tp3g15960 Tp3g15970 Tp3g16550 Tp3g16680 Tp3g17590 Tp3g17820 Tp3g18240 Tp3g18400 Tp3g18500 Tp3g19030 Tp3g19660 Tp3g19710 Tp3g20090 Tp3g20230 Tp3g20650 Tp3g20850 Tp3g21180 Tp3g21200 Tp3g21710 Tp3g21760 Tp3g21920 Tp3g22150 Tp3g22300
Tp3g22990 Tp3g23000 Tp3g23190 Tp3g23400 Tp3g23610 Tp3g23960 Tp3g24210 Tp3g24230 Tp3g24670 Tp3g26900 Tp3g27080 Tp3g27460 Tp3g27540 Tp3g28570 Tp3g28610 Tp3g29350 Tp3g29570 Tp3g30120 Tp3g30180 Tp3g30410 Tp3g30630 Tp3g30640 Tp3g30720 Tp3g30790 Tp3g31150
Tp3g31600 Tp3g31620 Tp3g31800 Tp3g32260 Tp3g32560 Tp3g32820 Tp3g32870 Tp3g33340 Tp3g33370 Tp3g33540 Tp3g33580 Tp3g33760 Tp3g33870 Tp4g00440 Tp4g00560 Tp4g00870 Tp4g00880 Tp4g01410 Tp4g01500 Tp4g02090 Tp4g02550 Tp4g02850 Tp4g02980 Tp4g03800 Tp4g03960
Tp4g04070 Tp4g04080 Tp4g04130 Tp4g04360 Tp4g04430 Tp4g04780 Tp4g04790 Tp4g05860 Tp4g06210 Tp4g06290 Tp4g08590 Tp4g09230 Tp4g09380 Tp4g10410 Tp4g10590 Tp4g10680 Tp4g10950 Tp4g10960 Tp4g11190 Tp4g11330 Tp4g11410 Tp4g11920 Tp4g12040 Tp4g12990 Tp4g13220
Tp4g13390 Tp4g13440 Tp4g13470 Tp4g13600 Tp4g13710 Tp4g13800 Tp4g13950 Tp4g14020 Tp4g14700 Tp4g15200 Tp4g15240 Tp4g15350 Tp4g15560 Tp4g15670 Tp4g15710 Tp4g15910 Tp4g16440 Tp4g16500 Tp4g16520 Tp4g16720 Tp4g16730 Tp4g17900 Tp4g17970 Tp4g18270 Tp4g18390
Tp4g18470 Tp4g18600 Tp4g18610 Tp4g18620 Tp4g18670 Tp4g18720 Tp4g18860 Tp4g19000 Tp4g19200 Tp4g19270 Tp4g19760 Tp4g19870 Tp4g20140 Tp4g20250 Tp4g21150 Tp4g21430 Tp4g21610 Tp4g22110 Tp4g22240 Tp4g22410 Tp4g22420 Tp4g22500 Tp4g22610 Tp4g22980 Tp4g22990
Tp4g23140 Tp4g23320 Tp4g23450 Tp4g24300 Tp4g24740 Tp4g24820 Tp4g24950 Tp4g25250 Tp4g26230 Tp4g26670 Tp4g26840 Tp4g27000 Tp4g27190 Tp4g27210 Tp4g27690 Tp4g27820 Tp4g27900 Tp4g27930 Tp4g27940 Tp4g27970 Tp4g28010 Tp4g28090 Tp4g28570 Tp4g28590 Tp4g29100
Tp4g29660 Tp4g29860 Tp5g00270 Tp5g00330 Tp5g00360 Tp5g00390 Tp5g00950 Tp5g01210 Tp5g01250 Tp5g01310 Tp5g01390 Tp5g01470 Tp5g01720 Tp5g02150 Tp5g02370 Tp5g02420 Tp5g02740 Tp5g02860 Tp5g02980 Tp5g03020 Tp5g03950 Tp5g04080 Tp5g04850 Tp5g05580 Tp5g05590
Tp5g05660 Tp5g05810 Tp5g06090 Tp5g06190 Tp5g06270 Tp5g06280 Tp5g06740 Tp5g07010 Tp5g07210 Tp5g07400 Tp5g07420 Tp5g08040 Tp5g08370 Tp5g08400 Tp5g08460 Tp5g08720 Tp5g08790 Tp5g09370 Tp5g09480 Tp5g09510 Tp5g09870 Tp5g09920 Tp5g10020 Tp5g10140 Tp5g10360
Tp5g10390 Tp5g10500 Tp5g10640 Tp5g10670 Tp5g10930 Tp5g11110 Tp5g11430 Tp5g11560 Tp5g11790 Tp5g11820 Tp5g12010 Tp5g12210 Tp5g12410 Tp5g12720 Tp5g12750 Tp5g13260 Tp5g13670 Tp5g13720 Tp5g13910 Tp5g14190 Tp5g14670 Tp5g14680 Tp5g16130 Tp5g16970 Tp5g17220
Tp5g17360 Tp5g17460 Tp5g19120 Tp5g19250 Tp5g19870 Tp5g19910 Tp5g21030 Tp5g21300 Tp5g21560 Tp5g21700 Tp5g21910 Tp5g21980 Tp5g22250 Tp5g22270 Tp5g22650 Tp5g22740 Tp5g22830 Tp5g23000 Tp5g23240 Tp5g23680 Tp5g23810 Tp5g23870 Tp5g24370 Tp5g24430 Tp5g24440
Tp5g24570 Tp5g24800 Tp5g24830 Tp5g24920 Tp5g24990 Tp5g25270 Tp5g25460 Tp5g25850 Tp5g25910 Tp5g26170 Tp5g26240 Tp5g26280 Tp5g26510 Tp5g26660 Tp5g27090 Tp5g27340 Tp5g27940 Tp5g28520 Tp5g28780 Tp5g28790 Tp5g28800 Tp5g28850 Tp5g29030 Tp5g29990 Tp5g30170
Tp5g30540 Tp5g30990 Tp5g31070 Tp5g31270 Tp5g31390 Tp5g31440 Tp5g31460 Tp5g31850 Tp5g31990 Tp5g32070 Tp5g32180 Tp5g32260 Tp5g32440 Tp5g33010 Tp5g33060 Tp5g33270 Tp5g33370 Tp5g33640 Tp5g33680 Tp5g33940 Tp5g34510 Tp5g34590 Tp5g34710 Tp5g34800 Tp5g34900
Tp5g34930 Tp5g35010 Tp5g35030 Tp5g35110 Tp5g35160 Tp5g35440 Tp5g35610 Tp5g35760 Tp5g35820 Tp5g35920 Tp5g35950 Tp5g36020 Tp6g00600 Tp6g00690 Tp6g00740 Tp6g00810 Tp6g01040 Tp6g01430 Tp6g01560 Tp6g01680 Tp6g01930 Tp6g01940 Tp6g02170 Tp6g03110 Tp6g03250
Tp6g03670 Tp6g03680 Tp6g03800 Tp6g03830 Tp6g03900 Tp6g03910 Tp6g04060 Tp6g04100 Tp6g04940 Tp6g05090 Tp6g05390 Tp6g05630 Tp6g05690 Tp6g05790 Tp6g06190 Tp6g06830 Tp6g06990 Tp6g07730 Tp6g08640 Tp6g09370 Tp6g09600 Tp6g09840 Tp6g10450 Tp6g10710 Tp6g11650
Tp6g11850 Tp6g12320 Tp6g12630 Tp6g12640 Tp6g13000 Tp6g13020 Tp6g13280 Tp6g13640 Tp6g14080 Tp6g14420 Tp6g14740 Tp6g14770 Tp6g14780 Tp6g14930 Tp6g15340 Tp6g15430 Tp6g15500 Tp6g15820 Tp6g16000 Tp6g16290 Tp6g16440 Tp6g16510 Tp6g16630 Tp6g16880 Tp6g17760
Tp6g17920 Tp6g18090 Tp6g18270 Tp6g18320 Tp6g18380 Tp6g18410 Tp6g18530 Tp6g18610 Tp6g18650 Tp6g18740 Tp6g18770 Tp6g18880 Tp6g19050 Tp6g19080 Tp6g19250 Tp6g19310 Tp6g19400 Tp6g19470 Tp6g19600 Tp6g19850 Tp6g20040 Tp6g20160 Tp6g20330 Tp6g21350 Tp6g21750
Tp6g22280 Tp6g22890 Tp6g23090 Tp6g23200 Tp6g23430 Tp6g23750 Tp6g24100 Tp6g24140 Tp6g24270 Tp6g24460 Tp6g25410 Tp6g25480 Tp6g25620 Tp6g25670 Tp6g25740 Tp6g25780 Tp6g26190 Tp6g26200 Tp6g26220 Tp6g26530 Tp6g26700 Tp6g26820 Tp6g27010 Tp6g27220 Tp6g27280
Tp6g27500 Tp6g27600 Tp6g27610 Tp6g27780 Tp6g27790 Tp6g27920 Tp6g27940 Tp6g28130 Tp6g28330 Tp6g28430 Tp6g28500 Tp6g29200 Tp6g29280 Tp6g29920 Tp6g30020 Tp6g30030 Tp6g30040 Tp6g30170 Tp6g30230 Tp6g30260 Tp6g30340 Tp6g30520 Tp6g30600 Tp6g30620 Tp6g31010
Tp6g31060 Tp6g31610 Tp6g31700 Tp6g32220 Tp6g32710 Tp6g32780 Tp6g33010 Tp6g33910 Tp6g34070 Tp6g34500 Tp6g34790 Tp6g34870 Tp6g35130 Tp6g35430 Tp6g35440 Tp6g35940 Tp6g36300 Tp6g36310 Tp6g36740 Tp6g36850 Tp6g37250 Tp6g37890 Tp6g37970 Tp6g38330 Tp6g38350
Tp6g38500 Tp6g38590 Tp6g38920 Tp6g39050 Tp6g39400 Tp6g39460 Tp6g39540 Tp6g40440 Tp6g40470 Tp6g40680 Tp6g40870 Tp6g41050 Tp6g41160 Tp6g41170 Tp6g41200 Tp7g00010 Tp7g00420 Tp7g00460 Tp7g00600 Tp7g01130 Tp7g02350 Tp7g03850 Tp7g03970 Tp7g04020 Tp7g04390
Tp7g06540 Tp7g06610 Tp7g06630 Tp7g06790 Tp7g07190 Tp7g08040 Tp7g09150 Tp7g10960 Tp7g11240 Tp7g11520 Tp7g11980 Tp7g12340 Tp7g12350 Tp7g12360 Tp7g12640 Tp7g12850 Tp7g12890 Tp7g13020 Tp7g13140 Tp7g13630 Tp7g13700 Tp7g13800 Tp7g13830 Tp7g14310 Tp7g14420
Tp7g14650 Tp7g14710 Tp7g14850 Tp7g14990 Tp7g15320 Tp7g15420 Tp7g15550 Tp7g15840 Tp7g15950 Tp7g15990 Tp7g16060 Tp7g16470 Tp7g16690 Tp7g17080 Tp7g17390 Tp7g18040 Tp7g18280 Tp7g18940 Tp7g19670 Tp7g19700 Tp7g20050 Tp7g20410 Tp7g20430 Tp7g20980 Tp7g21100
Tp7g21150 Tp7g21160 Tp7g21380 Tp7g21560 Tp7g21670 Tp7g21750 Tp7g21980 Tp7g22240 Tp7g22310 Tp7g22450 Tp7g22490 Tp7g22730 Tp7g22850 Tp7g22960 Tp7g23040 Tp7g23070 Tp7g23190 Tp7g23250 Tp7g23530 Tp7g23670 Tp7g24020 Tp7g24180 Tp7g24590 Tp7g24870 Tp7g25400
Tp7g25460 Tp7g25600 Tp7g25650 Tp7g25660 Tp7g25740 Tp7g25850 Tp7g25930 Tp7g25970 Tp7g26280 Tp7g26440 Tp7g26950 Tp7g27020 Tp7g27220 Tp7g27410 Tp7g27460 Tp7g27940 Tp7g28270 Tp7g28470 Tp7g29110 Tp7g29410 Tp7g29560 Tp7g29700 Tp7g29780 Tp7g29800 Tp7g29860
Tp7g30000 Tp7g30060 Tp7g30340 Tp7g30360 Tp7g30410 Tp7g30820 Tp7g31630 Tp7g31690 Tp7g31790 Tp7g31910 Tp7g32200 Tp7g32720 Tp7g33010 Tp7g33050 Tp7g33130 Tp7g33670 Tp7g34090 Tp7g34110 Tp7g34310 Tp7g34790 Tp7g34910 Tp7g35450 Tp7g35570 Tp7g35700 Tp7g35730
Tp7g36020 Tp7g36080 Tp7g36640 Tp7g36780 Tp7g36810 Tp7g36940 Tp7g37030 Tp7g37200 Tp7g37250 Tp7g37300 Tp7g37350 Tp7g37390 Tp7g37480 Tp7g37510

Regulon: Tp5g14380 targets
